Lipid metabolism > fatty acid biosynthesis > endoplasmic reticulum-localized fatty acid elongase (FAE) system > fatty acid elongation complex > condensing enzyme activities > 3-ketoacyl-CoA synthase (KCS)
Secale cereale, MapMan bin assignment (PLAZA 5.0)

Identifier: 5.1.6.1.4.1
Parent bin: Lipid metabolism > fatty acid biosynthesis > endoplasmic reticulum-localized fatty acid elongase (FAE) system > fatty acid elongation complex > condensing enzyme activities

Genes assigned to this bin (64):
- GWHGASIY021752
- GWHGASIY018061
- GWHGASIY023893
- GWHGASIY021745
- GWHGASIY035342
- GWHGASIY038199
- GWHGASIY033627
- GWHGASIY042259
- GWHGASIY000425
- GWHGASIY000381
- GWHGASIY038359
- GWHGASIY043779
- GWHGASIY023682
- GWHGASIY011033
- GWHGASIY000418
- GWHGASIY027326
- GWHGASIY004650
- GWHGASIY017317
- GWHGASIY021750
- GWHGASIY000408
- GWHGASIY043739
- GWHGASIY017585
- GWHGASIY032811
- GWHGASIY009287
- GWHGASIY002089
- GWHGASIY023380
- GWHGASIY011034
- GWHGASIY042096
- GWHGASIY020668
- GWHGASIY024770
- GWHGASIY005292
- GWHGASIY021744
- GWHGASIY024025
- GWHGASIY036164
- GWHGASIY021940
- GWHGASIY022530
- GWHGASIY020666
- GWHGASIY033549
- GWHGASIY020669
- GWHGASIY037387
- GWHGASIY004352
- GWHGASIY015856
- GWHGASIY030810
- GWHGASIY000409
- GWHGASIY011242
- GWHGASIY039941
- GWHGASIY042485
- GWHGASIY027327
- GWHGASIY020667
- GWHGASIY026644
- GWHGASIY037823
- GWHGASIY025958
- GWHGASIY004031
- GWHGASIY023680
- GWHGASIY030287
- GWHGASIY023698
- GWHGASIY031717
- GWHGASIY011241
- GWHGASIY021749
- GWHGASIY021746
- GWHGASIY033628
- GWHGASIY025747
- GWHGASIY011035
- GWHGASIY025866
